A KEGG organism pathway
Organism: Segatella hominis (Prokaryotes > Bacteria > Bacteroidota > Segatella)
Genes are placed on KEGG's reference pathway by orthology. The organism may not use every step.
Only part of this genome's gene assignments is listed here.

Reaction sequence 1
(1) Acetyl-CoA <=> Acetyl phosphate. Acetyl-CoA + Orthophosphate <=> CoA + Acetyl phosphate (R00230, EC 2.3.1.8). Catalysed by phosphate acetyltransferase: pta (KUA50_013785).
(2) Acetyl phosphate <=> Acetate. ATP + Acetate <=> ADP + Acetyl phosphate (R00315, EC 2.7.2.1). Catalysed by acetate kinase: KUA50_013790.

Reaction sequence 2 (genes listed for only part of it)
(1) Acetyl-CoA => Pyruvate. 2 Reduced ferredoxin + Acetyl-CoA + CO2 + 2 H+ <=> 2 Oxidized ferredoxin + Pyruvate + CoA (R01196, EC 1.2.7.1, 1.2.7.11). Catalysed by 2-oxoglutarate/2-oxoacid ferredoxin oxidoreductase subunit alpha: KUA50_008360; 2-oxoglutarate/2-oxoacid ferredoxin oxidoreductase subunit beta: KUA50_008355; pyruvate-ferredoxin/flavodoxin oxidoreductase: nifJ (KUA50_003730). Alternatively: Pyruvate + CoA + Oxidized flavodoxin <=> Acetyl-CoA + CO2 + Reduced flavodoxin (R10866, EC 1.2.8.1). Catalysed by pyruvate-ferredoxin/flavodoxin oxidoreductase: nifJ.
(2) Pyruvate => Phosphoenolpyruvate. ATP + Pyruvate + Orthophosphate <=> AMP + Phosphoenolpyruvate + Diphosphate (R00206, EC 2.7.9.1). Catalysed by pyruvate, orthophosphate dikinase: ppdK (KUA50_003285).
(3) Phosphoenolpyruvate => Oxaloacetate. Reaction R00345.
Alternative to steps 2-3: Pyruvate => Oxaloacetate. ATP + Pyruvate + HCO3- <=> ADP + Orthophosphate + Oxaloacetate (R00344, EC 6.4.1.1). Catalysed by pyruvate carboxylase subunit B: KUA50_007350.
(4) Oxaloacetate => (S)-Malate. (S)-Malate + NAD+ <=> Oxaloacetate + NADH + H+ (R00342, EC 1.1.1.37). Catalysed by malate dehydrogenase: KUA50_014230.
(5) (S)-Malate <=> Fumarate. (S)-Malate <=> Fumarate + H2O (R01082, EC 4.2.1.2). Catalysed by fumarate hydratase, class I: KUA50_014915.
(6) Fumarate <=> Succinate. Quinone + Succinate <=> Hydroquinone + Fumarate (R02164, EC 1.3.5.1). Catalysed by succinate dehydrogenase flavoprotein subunit: KUA50_012230; succinate dehydrogenase iron-sulfur subunit: KUA50_012235; succinate dehydrogenase cytochrome b subunit: KUA50_012225.
(7) Succinate => Succinyl-CoA. Reaction R00405.
(8) Succinyl-CoA => 2-Oxoglutarate. 2 Reduced ferredoxin + Succinyl-CoA + CO2 + 2 H+ <=> 2 Oxidized ferredoxin + 2-Oxoglutarate + CoA (R01197, EC 1.2.7.11, 1.2.7.3). Catalysed by 2-oxoglutarate/2-oxoacid ferredoxin oxidoreductase subunit alpha: KUA50_008360; 2-oxoglutarate/2-oxoacid ferredoxin oxidoreductase subunit beta: KUA50_008355; 2-oxoglutarate ferredoxin oxidoreductase subunit delta: KUA50_008365; 2-oxoglutarate ferredoxin oxidoreductase subunit gamma: KUA50_008350.
(9) 2-Oxoglutarate => Isocitrate. Isocitrate + NADP+ <=> 2-Oxoglutarate + CO2 + NADPH + H+ (R00267, EC 1.1.1.42). Catalysed by isocitrate dehydrogenase: KUA50_009835.
(10) Isocitrate => cis-Aconitate. Isocitrate <=> cis-Aconitate + H2O (R01900, EC 4.2.1.3). Catalysed by aconitate hydratase: KUA50_006735.
(11) cis-Aconitate => Citrate. Citrate <=> cis-Aconitate + H2O (R01325, EC 4.2.1.3). Catalysed by aconitate hydratase: KUA50_006735.
(12) Citrate => (3S)-Citryl-CoA. Reaction R01322.
(13) (3S)-Citryl-CoA => Oxaloacetate + Acetyl-CoA. Reaction R00354.

Further reactions
Formate + Tetrahydrofolate => 10-Formyltetrahydrofolate. Tetrahydrofolate + Formate + ATP <=> ADP + Orthophosphate + 10-Formyltetrahydrofolate (R00943, EC 6.3.4.3). Catalysed by formate--tetrahydrofolate ligase: KUA50_006910.
10-Formyltetrahydrofolate => 5,10-Methenyltetrahydrofolate. 5,10-Methenyltetrahydrofolate + H2O <=> 10-Formyltetrahydrofolate + H+ (R01655, EC 3.5.4.9). Catalysed by methylenetetrahydrofolate dehydrogenase (NADP+) / methenyltetrahydrofolate cyclohydrolase: folD (KUA50_006595).
5,10-Methenyltetrahydrofolate => 5,10-Methylenetetrahydrofolate. 5,10-Methylenetetrahydrofolate + NADP+ <=> 5,10-Methenyltetrahydrofolate + NADPH (R01220, EC 1.5.1.5). Catalysed by methylenetetrahydrofolate dehydrogenase (NADP+) / methenyltetrahydrofolate cyclohydrolase: folD.
Acetate => Acetyl-CoA. ATP + Acetate + CoA <=> AMP + Diphosphate + Acetyl-CoA (R00235, EC 6.2.1.1). Catalysed by acetyl-CoA synthetase: KUA50_013995.

This pathway is Carbon fixation pathways in prokaryotes - Segatella hominis.
KEGG pathway shoi00720
Class: Metabolism > Energy metabolism

Modules complete in this genome
Phosphate acetyltransferase-acetate kinase pathway, acetyl-CoA => acetate (M00579)
